Organism: Streptococcus oralis subsp. dentisani. Proteins placed by automatic annotation (unreviewed entries).

Sub-pathway: sn-glycerol 3-phosphate from glycerol
Step 1 of 1: glycerol kinase (EC 2.7.1.30). Genes: glpK (CYK16_08795, A0A2I1UCG7)
  glycerol + ATP = sn-glycerol 3-phosphate + ADP + H(+) [RHEA:21644]

Pathway: glycerol degradation via glycerol kinase pathway (polyol metabolism) in Streptococcus oralis subsp. dentisani.
